DTTP biosynthesis in Pneumocystis murina B123

Class: Pyrimidine metabolism. Proteins placed by automatic annotation (unreviewed entries).

Member: thymidylate synthase (EC 2.1.1.45). Genes: PNEG_03567 (M7PCC8)
  dUMP + (6R)-5,10-methylene-5,6,7,8-tetrahydrofolate = 7,8-dihydrofolate + dTMP [RHEA:12104]
